# Pinene, camphor and geraniol degradation - Endosymbiont of unidentified scaly snail isolate Monju
KEGG pathway enm00907
Organism: Endosymbiont of unidentified scaly snail isolate Monju (Prokaryotes > Bacteria > other Gammaproteobacteria > unclassified Gammaproteobacteria)
Genes are placed on KEGG's reference pathway by orthology. The organism may not use every step.
Class: Metabolism > Metabolism of terpenoids and polyketides

Reactions:
* (2E)-5-Methylhexa-2,4-dienoyl-CoA => 3-Hydroxy-5-methylhex-4-enoyl-CoA. (2E)-5-Methylhexa-2,4-dienoyl-CoA + H2O <=> 3-Hydroxy-5-methylhex-4-enoyl-CoA (R08093, EC 4.2.1.17). Catalysed by 3-hydroxyacyl-CoA dehydrogenase / enoyl-CoA hydratase / 3-hydroxybutyryl-CoA epimerase: EBS_1158.
* 3-Hydroxy-5-methylhex-4-enoyl-CoA => 5-Methyl-3-oxo-4-hexenoyl-CoA. 3-Hydroxy-5-methylhex-4-enoyl-CoA + NAD+ <=> 5-Methyl-3-oxo-4-hexenoyl-CoA + NADH + H+ (R08094, EC 1.1.1.35). Catalysed by 3-hydroxyacyl-CoA dehydrogenase / enoyl-CoA hydratase / 3-hydroxybutyryl-CoA epimerase: EBS_1158.
* cis-2-Methyl-5-isopropylhexa-2,5-dienoyl-CoA => 3-Hydroxy-2,6-dimethyl-5-methylene-heptanoyl-CoA. cis-2-Methyl-5-isopropylhexa-2,5-dienoyl-CoA + H2O <=> 3-Hydroxy-2,6-dimethyl-5-methylene-heptanoyl-CoA (R06411, EC 4.2.1.17). Catalysed by 3-hydroxyacyl-CoA dehydrogenase / enoyl-CoA hydratase / 3-hydroxybutyryl-CoA epimerase: EBS_1158.
* trans-2-Methyl-5-isopropylhexa-2,5-dienoyl-CoA => 3-Hydroxy-2,6-dimethyl-5-methylene-heptanoyl-CoA. trans-2-Methyl-5-isopropylhexa-2,5-dienoyl-CoA + H2O <=> 3-Hydroxy-2,6-dimethyl-5-methylene-heptanoyl-CoA (R06412, EC 4.2.1.17). Catalysed by 3-hydroxyacyl-CoA dehydrogenase / enoyl-CoA hydratase / 3-hydroxybutyryl-CoA epimerase: EBS_1158.
